A KEGG organism pathway
Organism: Clostridium thermosuccinogenes (Prokaryotes > Bacteria > Clostridia > Clostridium)
Derived from the reference map by orthology, which does not show that the pathway is active here.

Reactions:
* 1-Phosphatidyl-D-myo-inositol => Inositol 1-phosphate. 1-Phosphatidyl-D-myo-inositol + H2O <=> Inositol 1-phosphate + 1,2-Diacyl-sn-glycerol (R03332, EC 3.1.4.3). Catalysed by phospholipase C: CDO33_09560.
* myo-Inositol <=> 2,4,6/3,5-Pentahydroxycyclohexanone. myo-Inositol + NAD+ <=> 2,4,6/3,5-Pentahydroxycyclohexanone + NADH + H+ (R01183, EC 1.1.1.18). Catalysed by myo-inositol 2-dehydrogenase / D-chiro-inositol 1-dehydrogenase: iolG (CDO33_05895).
* 2,4,6/3,5-Pentahydroxycyclohexanone <=> 3D-3,5/4-Trihydroxycyclohexane-1,2-dione. 2,4,6/3,5-Pentahydroxycyclohexanone <=> 3D-3,5/4-Trihydroxycyclohexane-1,2-dione + H2O (R02782, EC 4.2.1.44). Catalysed by inosose dehydratase: iolE (CDO33_05890).
* 3D-3,5/4-Trihydroxycyclohexane-1,2-dione => 5-Deoxy-D-glucuronate. 3D-3,5/4-Trihydroxycyclohexane-1,2-dione + H2O <=> 5-Deoxy-D-glucuronate (R08603, EC 3.7.1.22). Catalysed by 3D-(3,5/4)-trihydroxycyclohexane-1,2-dione acylhydrolase (decyclizing): iolD (CDO33_05885).
* 5-Deoxy-D-glucuronate <=> 2-Deoxy-5-keto-D-gluconic acid (R08503, EC 5.3.1.30). Catalysed by 5-deoxy-glucuronate isomerase: CDO33_05880.
* 1D-chiro-Inositol <=> 1-Keto-D-chiro-inositol. 1D-chiro-Inositol + NAD+ <=> 1-Keto-D-chiro-inositol + NADH + H+ (R09951, EC 1.1.1.369). Catalysed by myo-inositol 2-dehydrogenase / D-chiro-inositol 1-dehydrogenase: iolG.
* scyllo-Inositol <=> 2,4,6/3,5-Pentahydroxycyclohexanone. scyllo-Inositol + NADP+ <=> 2,4,6/3,5-Pentahydroxycyclohexanone + NADPH + H+ (R09954, EC 1.1.1.-). Catalysed by scyllo-inositol 2-dehydrogenase (NADP+): CDO33_03865.

Other genes on the map:
* CDO33_15085: triose-phosphate isomerase [K00927; EC 2.7.2.3]

The pathway described above: Inositol phosphate metabolism - Clostridium thermosuccinogenes
KEGG pathway cthd00562
Class: Metabolism > Carbohydrate metabolism
